# Homologous recombination - Mesoplasma coleopterae
KEGG pathway mcol03440
Organism: Mesoplasma coleopterae (Prokaryotes > Bacteria > Mycoplasmatota > Mesoplasma)
Derived from the reference map by orthology, which does not show that the pathway is active here.
Only part of this genome's gene assignments is listed here.
Class: Genetic Information Processing > Replication and repair

Homologous recombination (HR) is essential for the accurate repair of DNA double-strand breaks (DSBs), potentially lethal lesions. HR takes place in the late S-G2 phase of the cell cycle and involves the generation of a single-stranded region of DNA, followed by strand invasion, formation of a Holliday junction, DNA synthesis using the intact strand as a template, branch migration and resolution. It is investigated that RecA/Rad51 family proteins play a central role. The breast cancer susceptibility protein Brca2 and the RecQ helicase BLM (Bloom syndrome mutated) are tumor suppressors that maintain genome integrity, at least in part, through HR.

[Genes]
* dnaC (MCOLE_v1c00980): replicative DNA helicase [K02314; EC 5.6.2.3]
* dnaG (MCOLE_v1c02880): DNA primase [K02316; EC 2.7.7.101]
* polA (MCOLE_v1c06080): DNA polymerase I [K02335; EC 2.7.7.7]
* dnaE (MCOLE_v1c06090): DNA polymerase III subunit alpha [K02337; EC 2.7.7.7]
* dnaN (MCOLE_v1c00020): DNA polymerase III subunit beta [K02338; EC 2.7.7.7]
* holA (MCOLE_v1c03800): DNA polymerase III subunit delta [K02340; EC 2.7.7.7]
* holB (MCOLE_v1c06890): DNA polymerase III subunit delta' [K02341; EC 2.7.7.7]
* dnaX (MCOLE_v1c06920): DNA polymerase III subunit gamma/tau [K02343; EC 2.7.7.7]
* ssb (MCOLE_v1c00950): single-strand DNA-binding protein [K03111]
* dnaB (MCOLE_v1c06060): replication initiation and membrane attachment protein [K03346]
* ruvA (MCOLE_v1c04380): holliday junction DNA helicase RuvA [K03550]
* ruvB (MCOLE_v1c04370): holliday junction DNA helicase RuvB [K03551; EC 5.6.2.4]
* recA (MCOLE_v1c02240): recombination protein RecA [K03553]
* recD (MCOLE_v1c03360): exodeoxyribonuclease V alpha subunit [K03581; EC 3.1.11.5]
* recO (MCOLE_v1c02860): DNA repair protein RecO (recombination protein O) [K03584]
* pcrA (MCOLE_v1c05940): ATP-dependent DNA helicase UvrD/PcrA/SRS2 [K03657; EC 5.6.2.4]
* recU (MCOLE_v1c02210): recombination protein U [K03700]
* polC (MCOLE_v1c03060): DNA polymerase III subunit alpha, Gram-positive type [K03763; EC 2.7.7.7]
* recR (MCOLE_v1c06910): recombination protein RecR [K06187]
* dnaI (MCOLE_v1c06050): primosomal protein DnaI [K11144]
